Organism: Zea mays Ms71
Source: MaizeGDB_E2P2_Ms71 E2P2 pathway table (computationally predicted pathway/genome database)

Steps:
1. benzyl alcohol + benzoyl-CoA => benzyl benzoate + coenzyme A (EC 2.3.1.196)
   enzyme: benzyl alcohol O-benzoyltransferase, encoded by Zm00035ab026100, Zm00035ab026560, Zm00035ab026620, Zm00035ab045740, Zm00035ab091170, Zm00035ab115980, Zm00035ab172150, Zm00035ab181580, Zm00035ab234970, Zm00035ab287600, Zm00035ab393570, Zm00035ab401470, Zm00035ab401490

Genes (13): Zm00035ab026100, Zm00035ab026560, Zm00035ab026620, Zm00035ab045740, Zm00035ab091170, Zm00035ab115980, Zm00035ab172150, Zm00035ab181580, Zm00035ab234970, Zm00035ab287600, Zm00035ab393570, Zm00035ab401470, Zm00035ab401490

This is the pathway benzoate biosynthesis I (CoA-dependent, β-oxidative)

Identifier: PWY-6443
Synonyms: benzoic acid biosynthesis
Pathway class: Benzoate Biosynthesis
Linked pathways: L-phenylalanine -> L-phenylalanine biosynthesis II

Summary (from the reference record of this pathway):
General Background Benzoic acid, derived from phenylalanine, is a precuror to several important benzenoid compounds, including floral scent constituents, such as phenylethylbenzoate, benzylbenzoate methylbenzoate [PMID 15286288, 12884048, 12226525, 12361714]; the defense signaling compounds salicylic acid (SA) and its derivatives [PMID 19400653, 19820324], and a number of pharmacologically active compounds, such as taxol [PMID 11095755] (rev in [PMID 16600669]). An important step in the creation of benzoic acid is the cleavage of two carbon atoms from the 3-carbon side-chain present on trans-cinnamic acid. At least three different chain-shortening routes have been proposed in plants [PMID 15286288] and there is evidence that a subset of the different pathways may operate in individual species, and may differentially contribute to benzoic acid biosynthesis within each species. For example, Petunia x hybrida has at least two pathways present (this pathway and benzoate biosynthesis II (CoA-independent, non-β-oxidative)), whereas cucumber (Cucumis sativus) and Nicotiana attenuata seem to lack the benzoate biosynthesis II (CoA-independent, non-β-oxidative) variant [PMID 11219576] and Hypericum androsaemum relies on a third pathway (benzoate biosynthesis III (CoA-dependent, non-β-oxidative)) that incorporates elements of the other two variants. A greater understanding of the metabolic pathways involved in benzoic acid biosynthesis may contribute to genetic engineering efforts aimed at altering floral scents, modifying SA-based defense responses, and increasing the production of pharmaceutically important compounds [PMID 17234289, 17511599]. Although benzoate biosynthesis has been primarily studied in plants, there is evidence that Streptomyces maritimus bacteria make benzoyl-CoA using the early steps in the benzoate biosynthesis I (CoA-dependent, β-oxidative) pathway [PMID 12502351]. About This Pathway Following the initial activation of trans-cinnamic acid with CoA, the next three steps of this pathway are expected to share similarities with the β-oxidation process involved in fatty acid metabolism. These reactions, from (E)-cinnamoyl-CoA to benzoyl-CoA will likely require the sequential activities of an enoyl-CoA hydratase, a dehydrogenase, and a thiolase [PMID 15286288]. Benzoyl-CoA can then be used to produce benzoate through at least two different routes. In petunia, the BPBT enzyme that catalyzes the formation of the volatile intermediate benzylbenzoate has been characterized [PMID 17194766, 15286288]. Benzylbenzoate can be used to produce benzoate through the activity of an esterase. Alternatively, a thioesterase may perform the conversion from benzoyl-CoA to benzoate in one step. Although many of the enzymes that are predicted to participate in this pathway have not yet been cloned or characterized in plants, radiotracer studies provide strong evidence for some of the early [PMID 11219576] and later steps in the pathway [PMID 11219576, 19659733]. The identification of two enzymes from petunia that work late in the pathway provide additional support [PMID 15286288, 19659733]. Given the importance of the many compounds that can be derived from benzoic acid, it is not surprising that the biosynthesis of benzoate is regulated [PMID 11219576], for example, by changes in the level of transcript expression for the BPBT and KAT1 enzymes [PMID 15286288, 19659733].
